Clusters of the STRING functional association network
Organism: Nelumbo nucifera

Laforin-like, dual specificity phosphatase domain, and AMP binding: CIPK14-1, LOC104587213, LOC104604086, LOC104604611, LOC104606870
STE20-related kinase adapter protein alpha/beta-like, and Mo25-like: LOC104594189, LOC104593193, LOC104603137, LOC104609569, LOC104600821
Calcineurin B-like, and KA1 domain/Ssp2, C-terminal: CIPK6, LOC104586607, LOC104586058, LOC104592446, LOC104600741, LOC104604024, LOC104606380, LOC104604792, LOC104607154, LOC104611075, LOC104609825, LOC104610721
Calcineurin B-like, and Sodium ion import across plasma membrane: CIPK6, LOC104592446, LOC104600741, LOC104604024, LOC104604792, LOC104611075
Autophagy - other, and PH domain: LOC104586254, LOC104589618, LOC104590521, LOC104589557, LOC104587314, LOC104591230, LOC104593051, LOC104591555, LOC104593748, LOC104591417, LOC104593020, LOC104593082, LOC104597005, LOC104598461, LOC104595367, LOC104599874, LOC104595865, LOC104596030, LOC104599003, LOC104597083, LOC104601127, LOC104597226, LOC104597668, LOC104598547, LOC104604470, LOC104600368, LOC104601950, LOC104602316, LOC104602482, LOC104606043, LOC104607903, LOC104608010, LOC104607976, LOC104607014, LOC104609184, LOC104609403, LOC104605989, LOC104607118, LOC104612141, LOC104612532, LOC104612963, LOC104613102, LOC104611652, LOC104612475, LOC104612306, LOC104589114, LOC104593367, LOC104608996, LOC104612790, LOC104610951, LOC104612149, LOC104612214
Autophagy - other: LOC104586254, LOC104589618, LOC104590521, LOC104589557, LOC104593051, LOC104591555, LOC104591417, LOC104593020, LOC104593082, LOC104598461, LOC104595367, LOC104599874, LOC104595865, LOC104596030, LOC104599003, LOC104597083, LOC104601127, LOC104597226, LOC104598547, LOC104604470, LOC104600368, LOC104601950, LOC104602316, LOC104602482, LOC104606043, LOC104607976, LOC104607014, LOC104609184, LOC104609403, LOC104605989, LOC104607118, LOC104612141, LOC104613102, LOC104612475, LOC104612306, LOC104589114, LOC104593367, LOC104612790, LOC104610951, LOC104612149, LOC104612214
Autophagy, and Phosphatidylinositol 3-kinase complex, class III, type I: LOC104589618, LOC104589557, LOC104591555, LOC104591417, LOC104593020, LOC104593082, LOC104598461, LOC104598547, LOC104604470, LOC104600368, LOC104602316, LOC104606043, LOC104607014, LOC104609403, LOC104607118, LOC104612141, LOC104613102, LOC104612306, LOC104593367, LOC104612790, LOC104610951, LOC104612149, LOC104612214
Autophagy, and Autophagy protein 16 (ATG16): LOC104589557, LOC104591555, LOC104593020, LOC104593082, LOC104598461, LOC104598547, LOC104602316, LOC104607014, LOC104607118, LOC104612141, LOC104613102, LOC104612306, LOC104612790, LOC104610951, LOC104612149, LOC104612214
Autophagy, and Autophagy protein 16 (ATG16): LOC104589557, LOC104591555, LOC104593020, LOC104598461, LOC104607014, LOC104607118, LOC104612141, LOC104613102, LOC104612306, LOC104610951, LOC104612149
Autophagy-related protein 3, and Autophagy protein 16 (ATG16): LOC104589557, LOC104591555, LOC104593020, LOC104598461, LOC104607014, LOC104612149
Phosphatidylinositol 3-kinase complex, class III, type I, and Phox homology: LOC104589618, LOC104591417, LOC104604470, LOC104600368, LOC104606043, LOC104609403
Atg1/ULK1 kinase complex, and TOR complex: LOC104586254, LOC104590521, LOC104593051, LOC104595367, LOC104599874, LOC104595865, LOC104597083, LOC104601127, LOC104597226, LOC104601950, LOC104602482, LOC104609184, LOC104612475, LOC104589114
Atg1/ULK1 kinase complex, and Autophagy-related protein 101: LOC104586254, LOC104593051, LOC104595865, LOC104597083, LOC104612475
TOR complex: LOC104590521, LOC104595367, LOC104597226, LOC104602482, LOC104589114
PH domain, and Sugar-tranasporters, 12 TM: LOC104587314, LOC104593748, LOC104607903, LOC104608010, LOC104612532, LOC104611652
Mixed, incl. Receptor-like kinase WAK-like, and Blue light signaling pathway: LOC104585848, LOC104587964, LOC104588346, LOC104590911, LOC104594275, LOC104591001, LOC104592123, LOC104595341, LOC104595135, LOC104595506, LOC104596502, LOC104599820, LOC104601081, LOC104601080, LOC104603954, LOC104610259, LOC104610469, LOC104610820, LOC104608923, LOC104609187, LOC104610821, LOC104591885, LOC104595066, LOC109115525
Mixed, incl. Receptor-like kinase WAK-like, and Blue light signaling pathway: LOC104588346, LOC104590911, LOC104591001, LOC104592123, LOC104595341, LOC104595135, LOC104595506, LOC104599820, LOC104603954, LOC104610259, LOC104610469, LOC104610820, LOC104608923, LOC104609187, LOC104610821, LOC104591885, LOC104595066, LOC109115525
Mixed, incl. Receptor-like kinase WAK-like, and Receptor-like protein kinase ANXUR1-like: LOC104588346, LOC104590911, LOC104592123, LOC104595506, LOC104603954, LOC104610259, LOC104610820, LOC104608923, LOC104609187, LOC104610821, LOC104591885, LOC104595066, LOC109115525
Mixed, incl. Receptor-like protein kinase ANXUR1-like, and Receptor-like kinase WAK-like: LOC104588346, LOC104590911, LOC104595506, LOC104610259, LOC104609187, LOC104591885, LOC104595066, LOC109115525
Mixed, incl. Blue light signaling pathway, and Cotyledon development: LOC104591001, LOC104595341, LOC104595135, LOC104599820, LOC104610469
Mixed, incl. LEAF RUST 10 DISEASE-RESISTANCE LOCUS RECEPTOR-LIKE PROTEIN KINASE-like 1.1/1.2/1.3/1.4/1.5, and Enzyme-linked receptor protein signaling pathway: LOC104585848, LOC104587964, LOC104594275, LOC104596502, LOC104601081, LOC104601080
Mixed, incl. Transcription factor IND-like, and Salicylic acid mediated signaling pathway: LOC104586477, LOC104588219, LOC104599407, LOC104604448, LOC104608215, LOC104609654, LOC104602660
Mixed, incl. Receptor-like protein kinase FERONIA-like, and Suppressor of white apricot: LOC104586443, LOC104587173, LOC104588361, LOC104593747, LOC104593746, LOC104604787, LOC104605742, LOC104606326, LOC104608513, LOC104612498, LOC104596725, LOC109115584
Suppressor of white apricot, and Ubiquitin protein ligase binding: LOC104586443, LOC104587173, LOC104606326, LOC104608513, LOC109115584
Receptor-like protein kinase FERONIA-like, and PORR family: LOC104588361, LOC104593747, LOC104604787, LOC104612498, LOC104596725
Brix domain, and PeBoW complex: LOC104598946, LOC104599586, LOC104606270, LOC104607005, LOC104613009
FR47-like protein, and Receptor-like cytosolic serine/threonine-protein kinase RBK1/2/STUNTED: LOC104601591, LOC104599158, LOC104605847, LOC104611630, LOC104608125
La domain containing protein, and Zinc-binding: LOC104588727, LOC104592745, LOC104603646, LOC104605799, LOC104604274, LOC104607970, LOC104606648, LOC104611649, LOC104591327, LOC104594834
La domain containing protein, and Opioid Signalling: LOC104588727, LOC104605799, LOC104604274, LOC104606648, LOC104594834
Rapid ALkalinization Factor, and Receptor-like protein kinase ANXUR1-like: LOC104591142, LOC104606140, LOC104612589, LOC109114239, LOC109115330
Mixed, incl. Folate-biopterin transporter, and NAF domain: LOC104591640, LOC104598433, LOC104600992, LOC104607417, LOC104611564
Response to carbon dioxide, and Potassium channel KAT/AKT: LOC104595230, LOC104595452, LOC104592247, LOC104592345, LOC104593451, LOC104593445, LOC104606518, LOC104605068, LOC104611858, LOC104611876, LOC104590778
Potassium channel KAT/AKT, and S-type anion channel: LOC104595230, LOC104595452, LOC104592247, LOC104592345, LOC104593451, LOC104605068
Response to carbon dioxide: LOC104593445, LOC104606518, LOC104611858, LOC104611876, LOC104590778
Mixed, incl. Domain of unknown function (DUF3490), and Cell wall beta-glucan biosynthetic process: LOC104587084, LOC104590727, LOC104592168, LOC104599627, LOC104607283
Mixed, incl. Ethylene-responsive protein kinase Le-CTR1, and Tetratricopeptide repeat 2: LOC104587053, LOC104585694, LOC104589057, LOC104587209, LOC104591798, LOC104592799, LOC104598584, LOC104597862, LOC104601356, LOC104598608, LOC104602711, LOC104602727, LOC104600738, LOC104602104, LOC104602288, LOC104605237, LOC104605371, LOC104608967, LOC104609949, LOC104610802, LOC104611584, LOC104612006, LOC104610311, LOC104611650, LOC104591716, LOC104591796, LOC104604104, LOC104613129
Mixed, incl. Tetratricopeptide repeat 2, and Ethylene-responsive protein kinase Le-CTR1: LOC104587053, LOC104589057, LOC104591798, LOC104592799, LOC104598584, LOC104601356, LOC104598608, LOC104602727, LOC104602288, LOC104605371, LOC104611584, LOC104604104, LOC104613129
Tetratricopeptide repeat 2, and Ethylene-responsive protein kinase Le-CTR1: LOC104587053, LOC104601356, LOC104598608, LOC104602727, LOC104605371
Xylem development, and NAC domain: LOC104589057, LOC104591798, LOC104592799, LOC104598584, LOC104602288
Mixed, incl. Primary meristem tissue development, and Dullard phosphatase domain, eukaryotic: LOC104587209, LOC104602711, LOC104602104, LOC104608967, LOC104609949, LOC104610311, LOC104591716
